# Pantothenate and CoA biosynthesis - Limnobaculum parvum
KEGG pathway lpv00770
Organism: Limnobaculum parvum (Prokaryotes > Bacteria > Enterobacteria > Limnobaculum)
The steps and any description are KEGG's general ones. This genome's genes are matched to them by orthology.
Class: Metabolism > Metabolism of cofactors and vitamins

## Coenzyme A biosynthesis, pantothenate => CoA (module M00120, complete in this genome)
1. Pantothenate => D-4'-Phosphopantothenate. ATP + Pantothenate <=> ADP + D-4'-Phosphopantothenate (R03018, EC 2.7.1.33). Catalysed by type I pantothenate kinase: HYN51_11185.
2. D-4'-Phosphopantothenate => (R)-4'-Phosphopantothenoyl-L-cysteine. CTP + D-4'-Phosphopantothenate + L-Cysteine <=> CMP + Diphosphate + (R)-4'-Phosphopantothenoyl-L-cysteine (R04231, EC 6.3.2.5). Catalysed by phosphopantothenoylcysteine decarboxylase / phosphopantothenate---cysteine ligase: coaBC (HYN51_09070).
3. (R)-4'-Phosphopantothenoyl-L-cysteine => Pantetheine 4'-phosphate. (R)-4'-Phosphopantothenoyl-L-cysteine <=> Pantetheine 4'-phosphate + CO2 (R03269, EC 4.1.1.36). Catalysed by phosphopantothenoylcysteine decarboxylase / phosphopantothenate---cysteine ligase: coaBC.
4. Pantetheine 4'-phosphate <=> Dephospho-CoA. ATP + Pantetheine 4'-phosphate <=> Diphosphate + Dephospho-CoA (R03035, EC 2.7.7.3). Catalysed by pantetheine-phosphate adenylyltransferase: HYN51_09045.
5. Dephospho-CoA => CoA. ATP + Dephospho-CoA <=> ADP + CoA (R00130, EC 2.7.1.24). Catalysed by dephospho-CoA kinase: HYN51_05575.

## Further reactions
* 2-Dehydropantoate <=> (R)-Pantoate. (R)-Pantoate + NADP+ <=> 2-Dehydropantoate + NADPH + H+ (R02472, EC 1.1.1.169). Catalysed by 2-dehydropantoate 2-reductase: HYN51_12520.
* L-Valine <=> 3-Methyl-2-oxobutanoic acid. L-Valine + 2-Oxoglutarate <=> 3-Methyl-2-oxobutanoic acid + L-Glutamate (R01214, EC 2.6.1.42). Catalysed by branched-chain amino acid aminotransferase: HYN51_09810.
* Pantetheine 4'-phosphate <=> Dephospho-CoA. Dephospho-CoA + H2O <=> Pantetheine 4'-phosphate + AMP (R03036, EC 3.6.1.9). Catalysed by nucleoside triphosphate diphosphatase: HYN51_04920.
* Acyl-carrier protein => Pantetheine 4'-phosphate + Apo-[acyl-carrier protein]. Acyl-carrier protein + H2O <=> Pantetheine 4'-phosphate + Apo-[acyl-carrier protein] (R01623, EC 3.1.4.14). Catalysed by acyl carrier protein phosphodiesterase: HYN51_15020.
* Pyruvate => (S)-2-Acetolactate. (S)-2-Acetolactate + CO2 <=> 2 Pyruvate (R00226, EC 2.2.1.6). Catalysed by acetolactate synthase I/II/III large subunit: HYN51_01315, HYN51_05700, HYN51_09820; acetolactate synthase I/III small subunit: HYN51_01310, HYN51_05695; acetolactate synthase II small subunit: HYN51_09815.
* (S)-2-Acetolactate => (R)-2,3-Dihydroxy-3-methylbutanoate. (R)-2,3-Dihydroxy-3-methylbutanoate + NADP+ <=> (S)-2-Acetolactate + NADPH + H+ (R04439, EC 1.1.1.86). Catalysed by ketol-acid reductoisomerase: HYN51_09785.
* (R)-2,3-Dihydroxy-3-methylbutanoate => 3-Methyl-2-oxobutanoic acid. (R)-2,3-Dihydroxy-3-methylbutanoate <=> 3-Methyl-2-oxobutanoic acid + H2O (R04441, EC 4.2.1.9). Catalysed by dihydroxy-acid dehydratase: ilvD (HYN51_09410), HYN51_02945, HYN51_09805.
* 3-Ureidopropionate => beta-Alanine. 3-Ureidopropionate + H2O <=> beta-Alanine + CO2 + Ammonia (R00905, EC 3.5.1.6). Catalysed by beta-ureidopropionase / N-carbamoyl-L-amino-acid hydrolase: HYN51_00580.
* Pantetheine => Pantetheine 4'-phosphate. ATP + Pantetheine <=> ADP + Pantetheine 4'-phosphate (R02971, EC 2.7.1.33). Catalysed by type I pantothenate kinase: HYN51_11185.
* N-((R)-Pantothenoyl)-L-cysteine => (R)-4'-Phosphopantothenoyl-L-cysteine. ATP + N-((R)-Pantothenoyl)-L-cysteine <=> ADP + (R)-4'-Phosphopantothenoyl-L-cysteine (R04391, EC 2.7.1.33). Catalysed by type I pantothenate kinase: HYN51_11185.

## Modules complete in this genome
* Valine/isoleucine biosynthesis, pyruvate => valine / 2-oxobutanoate => isoleucine (M00019)
* Coenzyme A biosynthesis, pantothenate => CoA (M00120)
